# DNA replication - Pseudomonas alkylphenolica
KEGG pathway palk03030
Organism: Pseudomonas alkylphenolica (Prokaryotes > Bacteria > other Gammaproteobacteria > Pseudomonas)
The steps and any description are KEGG's general ones. This genome's genes are matched to them by orthology.
Class: Genetic Information Processing > Replication and repair

A complex network of interacting proteins and enzymes is required for DNA replication. Generally, DNA replication follows a multistep enzymatic pathway. At the DNA replication fork, a DNA helicase (DnaB or MCM complex) precedes the DNA synthetic machinery and unwinds the duplex parental DNA in cooperation with the SSB or RPA. On the leading strand, replication occurs continuously in a 5 to 3 direction, whereas on the lagging strand, DNA replication occurs discontinuously by synthesis and joining of short Okazaki fragments. In prokaryotes, the leading strand replication apparatus consists of a DNA polymerase (pol III core), a sliding clamp (beta), and a clamp loader (gamma delta complex). The DNA primase (DnaG) is needed to form RNA primers. Normally, during replication of the lagging-strand DNA template, an RNA primer is removed either by an RNase H or by the 5 to 3 exonuclease activity of DNA pol I, and the DNA ligase joins the Okazaki fragments. In eukaryotes, three DNA polymerases (alpha, delta, and epsilon) have been identified. DNA primase forms a permanent complex with DNA polymerase alpha. PCNA and RFC function as a clamp and a clamp loader. FEN 1 and RNase H1 remove the RNA from the Okazaki fragments and DNA ligase I joins the DNA.

Genes:
- PSAKL28_03870: DNA polymerase III subunit epsilon [K02342; EC 2.7.7.7]
- PSAKL28_35540: DNA polymerase III subunit epsilon [K02342; EC 2.7.7.7]
- PSAKL28_06820: DNA polymerase III subunit epsilon [K02342; EC 2.7.7.7]
- PSAKL28_40950: DNA polymerase III subunit alpha [K02337; EC 2.7.7.7]
- PSAKL28_36660: DNA polymerase III subunits gamma and tau [K02343; EC 2.7.7.7]
- PSAKL28_14980: DNA polymerase III subunit delta' [K02341; EC 2.7.7.7]
- PSAKL28_06540: DNA polymerase III subunit delta [K02340; EC 2.7.7.7]
- PSAKL28_42630: DNA polymerase III subunit chi [K02339; EC 2.7.7.7]
- PSAKL28_00100: DNA polymerase III subunit beta [K02338; EC 2.7.7.7]
- PSAKL28_16910: replicative DNA helicase [K02314; EC 5.6.2.3]
- PSAKL28_47770: replicative DNA helicase [K02314; EC 5.6.2.3]
- PSAKL28_04250: DNA primase [K02316; EC 2.7.7.101]
- PSAKL28_05240: single-strand DNA-binding protein [K03111]
- PSAKL28_30170: single-stranded DNA-binding protein [K03111]
- PSAKL28_35550: ribonuclease H [K03469; EC 3.1.26.4]
- PSAKL28_40960: ribonuclease HII [K03470; EC 3.1.26.4]
- PSAKL28_01060: DNA polymerase I [K02335; EC 2.7.7.7]
- PSAKL28_36680: NAD-dependent DNA ligase LigA [K01972; EC 6.5.1.2]
- PSAKL28_48610: DNA ligase B [K01972; EC 6.5.1.2]
